Betaine biosynthesis via choline pathway in Aspergillus homomorphus CBS 101889

Class: Amine and polyamine biosynthesis. Proteins placed by automatic annotation (unreviewed entries).

Sub-pathway: betaine aldehyde from choline (monooxygenase route)
Step 1 of 1: choline monooxygenase (EC 1.14.15.7). Genes: BO97DRAFT_398434 (A0A395HKS4), BO97DRAFT_436263 (A0A395HTP4)
  choline + 2 reduced [2Fe-2S]-[ferredoxin] + O2 + 2 H(+) = betaine aldehyde hydrate + 2 oxidized [2Fe-2S]-[ferredoxin] + H2O [RHEA:17769]
